Organism: Pochonia chlamydosporia 170. Proteins placed by automatic annotation (unreviewed entries).

Sub-pathway: L-tryptophan from chorismate
Step 4 of 5: indole-3-glycerol-phosphate synthase (EC 4.1.1.48); phosphoribosylanthranilate isomerase (EC 5.3.1.24); anthranilate synthase (EC 4.1.3.27). Genes: VFPPC_04375 (A0A179FSA3)
  1-(2-carboxyphenylamino)-1-deoxy-D-ribulose 5-phosphate + H(+) = (1S,2R)-1-C-(indol-3-yl)glycerol 3-phosphate + CO2 + H2O [RHEA:23476]
  N-(5-phospho-beta-D-ribosyl)anthranilate = 1-(2-carboxyphenylamino)-1-deoxy-D-ribulose 5-phosphate [RHEA:21540]
  chorismate + L-glutamine = anthranilate + pyruvate + L-glutamate + H(+) [RHEA:21732]
Step 5 of 5: tryptophan synthase (EC 4.2.1.20). Genes: VFPPC_01089 (A0A179G6B6)
  (1S,2R)-1-C-(indol-3-yl)glycerol 3-phosphate + L-serine = D-glyceraldehyde 3-phosphate + L-tryptophan + H2O [RHEA:10532]

Pathway: L-tryptophan biosynthesis (amino-acid biosynthesis) in Pochonia chlamydosporia 170.
